# Os03g0179900
Organism: Oryza sativa Japonica Group
Protein name: Probable lipoxygenase 6

Ligands in cell-cell communication lists:
- PIOX (Alpha-dioxygenase PIOX): listed by PlantPhoneDB; from orthologs